proanthocyanidins biosynthesis from flavanols

Organism: Zea mays Tzi8
Source: MaizeGDB_E2P2_Tzi8 E2P2 pathway table (computationally predicted pathway/genome database)

Reaction steps:
1. a (2R,3S,4S)-leucoanthocyanidin + 2-oxoglutarate + dioxygen + H+ => an anthocyanidin with a 3-hydroxy group + succinate + CO2 + 2 H2O (EC 1.14.11.19; RXN-17677)
   no enzyme is linked to this step in the database
2. an anthocyanidin with a 3-hydroxy group + 2 NAD(P)H + H+ => a (2R,3R)-flavan-3-ol + 2 NAD(P)+ (EC 1.3.1.77; RXN-10693)
   enzyme: anthocyanidin reductase [(2R,3R)-flavan-3-ol-forming], encoded by Zm00042ab341890
3. a (2R,3R)-flavan-3-ol + UDP-α-D-glucose => a (2R,3R)-flavan-3-ol-3'-O-glucoside + UDP + H+ (EC 2.4.1; RXN-17698)
   no enzyme is linked to this step in the database
4. a (2R,3S,4S)-leucoanthocyanidin + NADPH + H+ => a (2R,3S)-flavan-3-ol + NADP+ + H2O (EC 1.17.1.3; RXN-10692)
   no enzyme is linked to this step in the database
5. a (2R,3S)-flavan-3-ol + UDP-α-D-glucose => a (2R,3S)-flavan-3-ol-3'-O-glucoside + UDP + H+ (EC 2.4.1; RXN-17699)
   no enzyme is linked to this step in the database
6. a (2R,3R)-flavan-3-ol-3'-O-glucoside + a (2R,3S)-flavan-3-ol-3'-O-glucoside + dioxygen => a proanthocyanidin + 2 H2O + 2 β-D-glucopyranose (RXN-10691)
   no enzyme is linked to this step in the database
   follows step 3

Genes (1): Zm00042ab341890

Identifier: PWY-641
Pathway class: Proanthocyanidin Biosynthesis
Linked pathways: an anthocyanidin -> anthocyanin biosynthesis; (2R,3S,4S)-leucocyanidin -> leucopelargonidin and leucocyanidin biosynthesis; (2R,3S,4S)-leucopelargonidin -> leucopelargonidin and leucocyanidin biosynthesis
Evidence in the reference record: experimental
References: PMID 12376625, 12368498, 11549766, 11283341

Summary (from the reference record of this pathway):
Proanthocyanin biosynthesis occurs in Arabidopsis mainly in the seed coat. Proanthocyanidin is a condensed tannin, or polymeric flavonol.
